Clusters of the STRING functional association network
Organism: Mesocricetus auratus
Each line gives the genes, then the name.

Lmf2, Loxl3, Angptl3, Lox, Slc43a2, Angptl7, Fbn2, Lmf1, ENSMAUP00000013106, Lipc, Angptl1, Angptl8, Angptl4, Mfap4, Fibp, Svep1, Mfap2, ENSMAUP00000017703, Lpl, Eln, Loxl2, Loxl4, Efemp1, Mfap5, Gpihbp1, Fbln5 -> Mixed, incl. Assembly of active LPL and LIPC lipase complexes, and Lysyl oxidase
Loxl3, Lox, Slc43a2, Angptl7, Fbn2, ENSMAUP00000013106, Mfap4, Svep1, Mfap2, ENSMAUP00000017703, Eln, Loxl2, Loxl4, Efemp1, Mfap5, Fbln5 -> Mixed, incl. Lysyl oxidase, and Microfibril
Loxl3, Lox, Fbn2, Mfap2, ENSMAUP00000017703, Eln, Loxl2, Loxl4, Efemp1, Mfap5, Fbln5 -> Mixed, incl. Lysyl oxidase, and Microfibril-associated glycoprotein
Lox, Fbn2, Mfap2, Eln, Mfap5, Fbln5 -> Mixed, incl. Microfibril-associated glycoprotein, and Descending aorta development
Lmf2, Angptl3, Lmf1, Lipc, Angptl1, Angptl8, Angptl4, Fibp, Lpl, Gpihbp1 -> Assembly of active LPL and LIPC lipase complexes
Angptl3, Angptl8, Angptl4, Lpl, Gpihbp1 -> Assembly of active LPL and LIPC lipase complexes
Wsb2, Kmt2e, Samd1, Cfap206, Kansl1l, Kansl2, Tex30, Poc1a, Phf20, Kansl1, Poc1b, Tmem106a -> Mixed, incl. NSL complex, and Set3 complex
Wsb2, Kansl1l, Kansl2, Poc1a, Phf20, Kansl1, Poc1b -> Mixed, incl. KAT8 regulatory NSL complex subunit 1, and PHD finger protein 20-like
Whamm, Myo19, Hcls1, Spty2d1, Fam184b -> Mixed, incl. Hs1/Cortactin, and JMY/WHAMM, N-terminal
Proc, Prss45p, Tmprss4, Klk12, Prss46, Acr, Prss34, Klk8, Klk11, Mcpt8, Spink5, LOC101835623, Klk6, Klk13, Spink7, LOC101843106, LOC101835879, F3, St14, Spint2, F2r, LOC101844828, F7, Tmprss11f, Tmprss15, Cma1, Tfpi2, Prss50, Spink1, F2rl1, Tpsg1, LOC106022234, Tfpi, F2rl2, Procr, Spink6, Gsdme, Tmprss2, LOC101839577, Mst1, Hpn, Tmprss11e, Klk5, Spint1, Tmprss12, Klk7, Klk14 -> Serine proteases, trypsin family, histidine active site, and Protease-activated receptor
Proc, Prss45p, Tmprss4, Klk12, Prss46, Acr, Prss34, Klk8, Klk11, Mcpt8, Spink5, Klk6, Klk13, Spink7, F3, St14, Spint2, F2r, F7, Tmprss11f, Tfpi2, Prss50, Tfpi, Procr, Spink6, Tmprss2, LOC101839577, Mst1, Hpn, Tmprss11e, Klk5, Spint1, Tmprss12, Klk7, Klk14 -> Serine proteases, trypsin family, histidine active site, and Signaling by MST1
Proc, Tmprss4, Klk12, Acr, Klk11, F3, St14, Spint2, F2r, F7, Tfpi2, Prss50, Tfpi, Procr, Tmprss2, Mst1, Hpn, Tmprss11e, Spint1, Tmprss12 -> Mixed, incl. Signaling by MST1, and Extrinsic Pathway of Fibrin Clot Formation
Proc, Tmprss4, Klk12, Acr, Klk11, F3, F2r, F7, Tfpi2, Tfpi, Procr, Tmprss2, Tmprss12 -> Mixed, incl. Extrinsic Pathway of Fibrin Clot Formation, and Positive regulation of viral entry into host cell
Proc, F3, F2r, F7, Tfpi, Procr, Tmprss12 -> Mixed, incl. Extrinsic Pathway of Fibrin Clot Formation, and Dendritic cell homeostasis
St14, Spint2, Mst1, Hpn, Spint1 -> Signaling by MST1
Prss45p, Prss46, Klk8, Mcpt8, Spink5, Klk6, Klk13, Spink7, Spink6, LOC101839577, Klk5, Klk7, Klk14 -> Mixed, incl. Epidermal lamellar body, and Proteinase inhibitor I1, Kazal-type, metazoa
Klk8, Spink5, Klk6, Klk5, Klk7 -> Epidermal lamellar body, and Protease inhibitor complex
Prss45p, Prss46, Mcpt8, Spink6, LOC101839577, Klk14 -> Mixed, incl. Proteinase inhibitor I1, Kazal-type, metazoa, and Insemination
LOC101835623, LOC101843106, LOC101835879, LOC101844828, Tmprss15, Cma1, Spink1, F2rl1, Tpsg1, LOC106022234, F2rl2, Gsdme -> Mixed, incl. Alpha-defensins, and Protease-activated receptor
LOC101835879, LOC101844828, Tmprss15, Spink1, LOC106022234, F2rl2 -> Mixed, incl. Alpha-defensins, and Proteinase inhibitor I1, Kazal-type, metazoa
Hbb-bh1, LOC101840881, Hbb-y, ENSMAUP00000004018, Gzmb, Tmprss11a, Tmprss11c, Hba-x, Prss40, Hp, Prss27, HBB -> Mixed, incl. Hemoglobin complex, and SEA domain
Hbb-bh1, LOC101840881, Hbb-y, Hba-x, Hp, HBB -> Hemoglobin complex
Prss41, Spink13, LOC101829710, LOC101822485, Spink2, Klk15 -> Mixed, incl. Proteinase inhibitor I1, Kazal-type, metazoa, and Male germ cell proliferation
Serpinb2, Clec3b, Serpinb8, Fgb, Serpine2, LOC101835835, LOC101842215, LOC110340206, Vtn, Fgg, Serpine1, Plau, Plg, Ambp, F13a1, Serpinb5, LOC101825672, Serpinb10, F13b, Serpina6, Serpina7, Serpina10, Serpinb6b, LOC101832132, LOC101835557, F2, Serpina1, Tmprss7, Serpinf2, Serpina12, Serpinb7, Serpina1f, Serpinb11, Serpind1, BC051665, Serpinf1, Serpina16, Serpinb13, LOC101835835-2, Plat, LOC101844567, Tmprss11g, Hrg, LOC101843823, LOC101840529, Tgm5, Fga, Serpinc1, Itih4, Ahsg, ENSMAUP00000022853, Gc, Apoa5, Serpina5, Apoh, Proz -> SERine  Proteinase INhibitors, and Fibrinolysis
Serpinb2, Clec3b, Serpinb8, Fgb, Serpine2, LOC101835835, LOC101842215, LOC110340206, Vtn, Fgg, Serpine1, Plau, Plg, Ambp, Serpinb5, LOC101825672, Serpinb10, Serpina6, Serpina7, Serpina10, Serpinb6b, LOC101832132, LOC101835557, F2, Serpina1, Tmprss7, Serpinf2, Serpinb7, Serpina1f, Serpind1, BC051665, Serpinf1, Serpina16, Serpinb13, LOC101835835-2, Plat, LOC101844567, Hrg, LOC101843823, LOC101840529, Fga, Serpinc1, Itih4, Ahsg, ENSMAUP00000022853, Gc, Apoa5, Serpina5, Apoh, Proz -> SERine  Proteinase INhibitors, and Fibrinolysis
Serpinb2, Clec3b, Fgb, Serpine2, LOC101842215, Vtn, Fgg, Serpine1, Plau, Plg, Ambp, Serpinb5, LOC101825672, Serpina6, Serpina7, Serpina10, F2, Serpina1, Tmprss7, Serpinf2, Serpinb7, Serpina1f, Serpind1, Serpinf1, Serpina16, Plat, Hrg, LOC101843823, LOC101840529, Fga, Serpinc1, Itih4, Ahsg, ENSMAUP00000022853, Gc, Apoa5, Serpina5, Apoh, Proz -> SERine  Proteinase INhibitors, and Fibrinolysis
Clec3b, Fgb, Fgg, Plg, Ambp, LOC101825672, Serpina6, Serpina7, Serpina10, F2, Serpina1, Tmprss7, Serpinf2, Serpina1f, Serpind1, Serpinf1, Serpina16, Hrg, LOC101843823, LOC101840529, Fga, Serpinc1, Itih4, Ahsg, Gc, Apoa5, Apoh, Proz -> SERine  Proteinase INhibitors, and Fibrinolysis
Fgb, Fgg, Plg, Ambp, LOC101825672, Serpina10, F2, Serpina1, Serpinf2, Serpina1f, Serpind1, Serpina16, Hrg, LOC101843823, LOC101840529, Fga, Serpinc1, Itih4, Ahsg, Gc, Apoa5, Apoh, Proz -> Fibrinolysis, and SERine  Proteinase INhibitors
Fgb, Fgg, Plg, Ambp, F2, Serpina1, Serpinf2, Serpind1, Hrg, LOC101843823, Fga, Serpinc1, Itih4, Ahsg, Gc, Apoa5, Apoh -> Mixed, incl. Fibrinolysis, and Protease inhibitor
Fgb, Fgg, Ambp, F2, Serpind1, Fga, Serpinc1, Ahsg, Gc, Apoh -> Mixed, incl. Fibrinogen, and Hemostasis
Fgb, Fgg, F2, Fga, Serpinc1 -> Fibrinogen, and Hemostasis
Plg, Hrg, LOC101843823, Itih4, Apoa5 -> Negative regulation of fibrinolysis, and Positive regulation of cholesterol esterification
Serpinb2, Serpine2, Vtn, Serpine1, Plau, Plat -> Peptidase inhibitor complex, and Mating plug formation
Serpinb8, Serpinb10, Serpinb6b, LOC101832132, LOC101844567 -> Serpin, conserved site
Reg2, Pnliprp2, Cela3b, Ctrc, Ctrl, Cpa2, Ctrb1, Cela2a, Cpa1, Cpb1, Cel, Sycn, Pnlip, Pnliprp1, Cela1, 2210010C04Rik, Clps -> Mixed, incl. Digestion of dietary lipid, and Carboxypeptidase activation peptide
Pnliprp2, Cela3b, Ctrl, Ctrb1, Cela2a, Cpa1, Cpb1, Cel, Pnlip, Pnliprp1, 2210010C04Rik, Clps -> Mixed, incl. Digestion of dietary lipid, and Carboxypeptidase activation peptide
Cela3b, Ctrb1, Cela2a, Cpa1, Cpb1 -> Carboxypeptidase activation peptide, and Keratohyalin granule
Pnliprp2, Cel, Pnlip, Pnliprp1, Clps -> Digestion of dietary lipid
LOC101840341, Crim1, Adamts13, Muc15, Muc20, Sspo, F5, ENSMAUP00000007298, Edil3, Gp5, Gp9, Vwf, Otogl, Muc1, ENSMAUP00000015247, Gp1bb, ENSMAUP00000018658, F8, Otog, Strc, Muc3, Galnt4, Muc6, LOC101840070, Muc5ac, Muc2, A4gnt -> Mixed, incl. This domain contains 8 conserved cysteine residues, but this family only contains 7 of them to overlaps with other domains. It is found in disease-related proteins including von Willebrand factor, Alpha tectorin, Zonadhesin and Mucin., and Blood coagulation, intrinsic pathway
LOC101840341, Crim1, Adamts13, Sspo, F5, Edil3, Gp5, Gp9, Vwf, Otogl, ENSMAUP00000015247, Gp1bb, F8, Otog, Strc, LOC101840070 -> Mixed, incl. Blood coagulation, intrinsic pathway, and This domain contains 8 conserved cysteine residues, but this family only contains 7 of them to overlaps with other domains. It is found in disease-related proteins including von Willebrand factor, Alpha tectorin, Zonadhesin and Mucin.
